Phenylalanine--tRNA ligase, mitochondrial (Fars2, UniProt Q99M01)

Organism: Mus musculus
EC: 6.1.1.20

Function:
Is responsible for the charging of tRNA(Phe) with phenylalanine in mitochondrial translation. To a lesser extent, also catalyzes direct attachment of m-Tyr (an oxidized version of Phe) to tRNA(Phe), thereby opening the way for delivery of the misacylated tRNA to the ribosome and incorporation of ROS-damaged amino acid into proteins (By similarity).

Reactions catalysed:
Adenosine triphosphate + L-Phenylalanine + tRNA(Phe) => Adenosine monophosphate + Pyrophosphate + L-Phenylalanyl-tRNA(Phe)